Organism: Vigna angularis

Inferred computationally, by protein orthology, from the curated rice pathway; names of forms and residue numbers follow that pathway's proteins.

Steps:

Reaction 1: ent-isokaurene biosynthesis
Equation: ent-copalyl diphosphate → diphosphate + ent-isokaurene
Takes place in: plastid stroma
Enzyme or catalyst: LR48_Vigan05g034400, ent-isokaurene synthase activity
Where:
  ent-copalyl diphosphate = 5beta,9alpha,10alpha-labda-8(20),13-dien-15-yl diphosphate

Members (1): LR48_Vigan05g034400

Pathway: Oryzalide A biosynthesis
Plant Reactome R-VAN-9610720; GO: diterpene phytoalexin biosynthetic process (GO:0051502)

Part of: Secondary metabolism